One subsystem of EMBL GEMs Mobilicoccus pelagius NBRC 104925, a genome-scale metabolic model of Mobilicoccus pelagius NBRC 104925: 82 reactions and 61 genes.
The model file names no subsystems; reactions are grouped by the subsystem or pathway that their identifiers have in BiGG, VMH, KEGG or MetaCyc, so a group may be only a fragment of its pathway.

1. 2  hydroxymethyl phenol transport inout via proton symport
   H+ [extracellular space] + 2 Hydroxymethyl phenol [extracellular space] ⇌ H+ [cytosol] + 2 Hydroxymethyl phenol [cytosol]

2. 2 Phosphoglycolate transport inout via proton symport
   H+ [extracellular space] + 2-Phosphoglycolate [extracellular space] ⇌ 2-Phosphoglycolate [cytosol] + H+ [cytosol]

3. L arabinitol transport via passive diffusion
   L Arabinitol [extracellular space] ⇌ L Arabinitol [cytosol]

4. 4 aminobenzoate extracellular to cytosol
   4-Aminobenzoate [extracellular space] ⇌ 4-Aminobenzoate [cytosol]

5. N-Acetyl-D-glucosamine transport via PEP:Pyr PTS
   Phosphoenolpyruvate [cytosol] + N-Acetyl-D-glucosamine [extracellular space] → N-Acetyl-D-glucosamine 6-phosphate [cytosol] + Pyruvate [cytosol]
   Genes: WP_009483288.1 and WP_051992315.1 and WP_083841894.1

6. Agmatine/putrescine antiporter (periplasm)
   Putrescine [cytosol] + Agmatine [periplasm] ⇌ Agmatine [cytosol] + Putrescine [periplasm]
   Genes: WP_009482670.1

7. L-arabinose transport via proton symport
   L-Arabinose [extracellular space] + H+ [extracellular space] ⇌ L-Arabinose [cytosol] + H+ [cytosol]
   Genes: WP_009480853.1

8. L aspartate reversible transport via proton symport
   L-Aspartate [extracellular space] + H+ [extracellular space] ⇌ L-Aspartate [cytosol] + H+ [cytosol]
   Genes: WP_009760514.1

9. Calcium transport inout via proton antiporter
   Calcium [cytosol] + H+ [extracellular space] ⇌ H+ [cytosol] + Calcium [extracellular space]
   Genes: WP_009483022.1

10. Cadminum transport out via antiport
   Cadmium [cytosol] + H+ [extracellular space] + Potassium [extracellular space] → H+ [cytosol] + Potassium [cytosol] + Cadmium [extracellular space]
   Genes: WP_083841735.1

11. Cellobiose transport via PEP:Pyr PTS
   Phosphoenolpyruvate [cytosol] + Cellobiose [extracellular space] → Pyruvate [periplasm] + 6pgg c [cytosol]

12. Choline transport via ABC system
   ATP [cytosol] + H2O [cytosol] + Choline [extracellular space] → ADP [cytosol] + Choline [cytosol] + H+ [cytosol] + Phosphate [cytosol]
   Genes: WP_009760609.1 and WP_009760610.1 and WP_009760611.1 and WP_009760612.1

13. L-carnitine transport via ABC system
   ATP [cytosol] + H2O [cytosol] + L-Carnitine [extracellular space] → ADP [cytosol] + L-Carnitine [cytosol] + H+ [cytosol] + Phosphate [cytosol]
   Genes: WP_009760609.1 and WP_009760610.1 and WP_009760611.1 and WP_009760612.1

14. Cytidine transport in via proton symport
   Cytidine [extracellular space] + H+ [extracellular space] → Cytidine [cytosol] + H+ [cytosol]
   Genes: WP_009482447.1

15. D-alanine transport via proton symport
   D-Alanine [extracellular space] + H+ [extracellular space] ⇌ D-Alanine [cytosol] + H+ [cytosol]
   Genes: WP_009481133.1 or WP_009481422.1 or WP_009481588.1 or WP_083841854.1

16. D-serine transport via proton symport
   H+ [extracellular space] + D-Serine [extracellular space] ⇌ H+ [cytosol] + D-Serine [cytosol]
   Genes: WP_009481588.1 or WP_083841854.1

17. Iron (II) transport via ABC system
   ATP [cytosol] + H2O [cytosol] + Fe2+ [extracellular space] → ADP [cytosol] + Fe2+ [cytosol] + H+ [cytosol] + Phosphate [cytosol]
   Genes: WP_009483721.1 or (WP_009482895.1 and WP_009483437.1)

18. Iron (III) transport via ABC system, EC 3.6.3.30
   ATP [cytosol] + H2O [cytosol] + Fe3+ [extracellular space] → ADP [cytosol] + Fe3+ [cytosol] + H+ [cytosol] + Phosphate [cytosol]
   Genes: WP_009482895.1 and WP_009483437.1

19. D-fructose transport via PEP:Pyr PTS
   Phosphoenolpyruvate [cytosol] + D-Fructose [extracellular space] → D-Fructose 1-phosphate [cytosol] + Pyruvate [cytosol]
   Genes: WP_009483287.1

20. Fumarate reversible transport via symport
   Fumarate [extracellular space] + H+ [extracellular space] ⇌ Fumarate [cytosol] + H+ [cytosol]
   Genes: WP_009760514.1

21. D galactose transport in via proton symport
   D-Galactose [extracellular space] + H+ [extracellular space] → D-Galactose [cytosol] + H+ [cytosol]
   Genes: WP_009480853.1

22. D-glucose transport via ABC system, EC 3.6.3.17
   ATP [cytosol] + H2O [cytosol] + D-Glucose [extracellular space] → ADP [cytosol] + D-Glucose [cytosol] + H+ [cytosol] + Phosphate [cytosol]
   Genes: WP_009482163.1 and WP_009482164.1 and WP_009482165.1

23. D gluconate transport via proton symport
   H+ [extracellular space] + D Gluconate [extracellular space] → H+ [cytosol] + D Gluconate [cytosol]
   Genes: WP_009482101.1 or WP_009760513.1

24. D-gluconate transport via proton symport, reversible
   D-Gluconate [extracellular space] + H+ [extracellular space] ⇌ D-Gluconate [cytosol] + H+ [cytosol]
   Genes: WP_009481903.1 or WP_009482101.1 or WP_009760513.1

25. L-glutamate transport via ABC system, EC 3.6.3.21
   ATP [cytosol] + H2O [cytosol] + L-Glutamate [extracellular space] → ADP [cytosol] + L-Glutamate [cytosol] + H+ [cytosol] + Phosphate [cytosol]
   Genes: WP_009483490.1 and WP_040634842.1

26. L glutamate transport via proton symport  reversible
   L-Glutamate [extracellular space] + H+ [extracellular space] ⇌ L-Glutamate [cytosol] + H+ [cytosol]
   Genes: WP_009760514.1

27. Na+/glutamate symport
   L-Glutamate [extracellular space] + Sodium [extracellular space] → L-Glutamate [cytosol] + Sodium [cytosol]
   Genes: WP_009760514.1

28. Glycerol 3 phosphate transport in via proton symport
   Glycerol 3-phosphate [extracellular space] + H+ [extracellular space] → Glycerol 3-phosphate [cytosol] + H+ [cytosol]
   Genes: WP_009481246.1

29. Glycine betaine transport via ABC system
   ATP [cytosol] + H2O [cytosol] + Glycine betaine [extracellular space] → ADP [cytosol] + Glycine betaine [cytosol] + H+ [cytosol] + Phosphate [cytosol]
   Genes: WP_009760609.1 and WP_009760610.1 and WP_009760611.1 and WP_009760612.1

30. Glycine betaine transport via proton symport, reversible
   Glycine betaine [extracellular space] + H+ [extracellular space] ⇌ Glycine betaine [cytosol] + H+ [cytosol]
   Genes: WP_009482787.1 or WP_009482998.1

31. Glycerol-3-phosphate : phosphate antiporter
   Phosphate [cytosol] + Glycerol 3-phosphate [extracellular space] → Glycerol 3-phosphate [cytosol] + Phosphate [extracellular space]
   Genes: WP_009481246.1

32. Glycerol transport via uniport (facilitated diffusion)
   Glycerol [extracellular space] → Glycerol [cytosol]
   Genes: WP_009483304.1

33. Hexadecanoate transport via proton symport
   H+ [periplasm] + Hexadecanoate (n-C16:0) [periplasm] → H+ [cytosol] + Hexadecanoate (n-C16:0) [cytosol]
   Genes: WP_009483689.1

34. Mercury transport
   Hg2+ [extracellular space] ⇌ Hg2+ [cytosol]
   Genes: WP_040633798.1

35. L histidine reversible transport via proton symport
   H+ [extracellular space] + L-Histidine [extracellular space] ⇌ H+ [cytosol] + L-Histidine [cytosol]
   Genes: WP_009482670.1 or WP_009483151.1

36. Ydroxyphenylacetate transport in via proton symporter
   H+ [extracellular space] + 4-Hydroxyphenylacetate [extracellular space] ⇌ H+ [cytosol] + 4-Hydroxyphenylacetate [cytosol]
   Genes: WP_009483637.1

37. L isoleucine reversible transport via proton symport
   H+ [extracellular space] + L-Isoleucine [extracellular space] ⇌ H+ [cytosol] + L-Isoleucine [cytosol]
   Genes: WP_009482261.1

38. Inositol transport in via proton symport
   H+ [extracellular space] + Myo-Inositol [extracellular space] ⇌ H+ [cytosol] + Myo-Inositol [cytosol]
   Genes: WP_040633865.1

39. Potassium ABC transporter, EC 3.6.3.12
   ATP [cytosol] + H2O [cytosol] + Potassium [extracellular space] → ADP [cytosol] + H+ [cytosol] + Potassium [cytosol] + Phosphate [cytosol]
   Genes: WP_009483546.1 and WP_009483548.1 and WP_009483549.1

40. L leucine reversible transport via proton symport
   H+ [extracellular space] + L-Leucine [extracellular space] ⇌ H+ [cytosol] + L-Leucine [cytosol]
   Genes: WP_009482261.1

41. D malate transport in via proton symport
   H+ [extracellular space] + D-Malate [extracellular space] → H+ [cytosol] + D-Malate [cytosol]

42. L malate reversible transport via proton symport
   H+ [extracellular space] + L-Malate [extracellular space] ⇌ H+ [cytosol] + L-Malate [cytosol]
   Genes: WP_009760514.1

43. Malate transport via diffusion (periplasm to cytosol)
   H+ [periplasm] + L-Malate [periplasm] ⇌ H+ [cytosol] + L-Malate [cytosol]

44. Maltose transport via ABC system, EC 3.6.3.19
   ATP [cytosol] + H2O [cytosol] + Maltose [extracellular space] → ADP [cytosol] + H+ [cytosol] + Maltose [cytosol] + Phosphate [cytosol]
   Genes: WP_009482163.1 and WP_009482164.1 and WP_009482165.1

45. MALTHPabc
   ATP [cytosol] + H2O [cytosol] + Maltoheptaose [extracellular space] → ADP [cytosol] + H+ [cytosol] + Maltoheptaose [cytosol] + Phosphate [cytosol]
   Genes: WP_009482163.1 and WP_009482164.1 and WP_009482165.1

46. Magnesium transport in/out via permease (no H+)
   Magnesium [extracellular space] → Magnesium [cytosol]
   Genes: WP_009480844.1 or WP_009482292.1

47. Manganese transport in via proton symport
   H+ [extracellular space] + Mn2+ [extracellular space] → H+ [cytosol] + Mn2+ [cytosol]
   Genes: WP_040634928.1

48. Sodium proton antiporter (H:NA is 2)
   Sodium [cytosol] + 2 H+ [extracellular space] → 2 H+ [cytosol] + Sodium [extracellular space]
   Genes: WP_051992207.1

49. Nickel transport via ABC system, EC 3.6.3.24
   ATP [cytosol] + H2O [cytosol] + Nickel [extracellular space] → ADP [cytosol] + H+ [cytosol] + Nickel [cytosol] + Phosphate [cytosol]

50. O-antigen unit (O5) translocase
   H+ [periplasm] + Undecaprenyl diphosphate galactose-rhamnose-mannose-abequose-acetyl [cytosol] → H+ [cytosol] + Undecaprenyl diphosphate galactose-rhamnose-mannose-abequose-acetyl [periplasm]

51. O-antigen unit (O5) translocase
   Undecaprenyl diphosphate galactose-rhamnose-mannose-abequose-acetyl [periplasm] → Undecaprenyl diphosphate galactose-rhamnose-mannose-abequose-acetyl [extracellular space]

52. PACt2r
   H+ [extracellular space] + Phenylacetic acid [extracellular space] ⇌ H+ [cytosol] + Phenylacetic acid [cytosol]

53. Pdima translocase
   Phthiocerol dimycocerosate A (Mtb) [cytosol] → Phthiocerol dimycocerosate A (Mtb) [extracellular space]

54. L phenylalanine reversible transport via proton symport
   H+ [extracellular space] + L-Phenylalanine [extracellular space] ⇌ H+ [cytosol] + L-Phenylalanine [cytosol]
   Genes: WP_009482670.1

55. Phosphate transport via ABC system, EC 3.6.3.27
   ATP [cytosol] + H2O [cytosol] + Phosphate [extracellular space] → ADP [cytosol] + H+ [cytosol] + 2 Phosphate [cytosol]
   Genes: WP_009481045.1

56. L-proline transport via ABC system
   ATP [cytosol] + H2O [cytosol] + L-Proline [extracellular space] → ADP [cytosol] + H+ [cytosol] + Phosphate [cytosol] + L-Proline [cytosol]
   Genes: WP_009760609.1 and WP_009760610.1 and WP_009760611.1 and WP_009760612.1

57. Raffinose transport in via proton symport
   H+ [extracellular space] + Raffinose [extracellular space] → H+ [cytosol] + Raffinose [cytosol]

58. Spermidine transport via ABC system, EC 3.6.3.31
   ATP [cytosol] + H2O [cytosol] + Spermidine [extracellular space] → ADP [cytosol] + H+ [cytosol] + Phosphate [cytosol] + Spermidine [cytosol]

59. Sulfur diffusion
   Sulfur [extracellular space] ⇌ Sulfur [cytosol]
   Genes: none (spontaneous)

60. Sucrose transport via PEP:Pyr PTS
   Phosphoenolpyruvate [cytosol] + Sucrose [extracellular space] → Pyruvate [cytosol] + Sucrose 6-phosphate [cytosol]

61. Tartrate/succinate antiporter
   Succinate [cytosol] + L-tartrate [extracellular space] ⇌ L-tartrate [cytosol] + Succinate [extracellular space]
   Genes: WP_009483637.1

62. Thymidine transport in via proton symport
   H+ [extracellular space] + Thymidine [extracellular space] → H+ [cytosol] + Thymidine [cytosol]
   Genes: WP_009482447.1

63. L threonine reversible transport via proton symport
   H+ [extracellular space] + L-Threonine [extracellular space] ⇌ H+ [cytosol] + L-Threonine [cytosol]
   Genes: WP_051992252.1

64. Trehalose  transport via ABC system
   ATP [cytosol] + H2O [cytosol] + Trehalose [extracellular space] → ADP [cytosol] + H+ [cytosol] + Phosphate [cytosol] + Trehalose [cytosol]
   Genes: WP_009482163.1 and WP_009482164.1 and WP_009482165.1

65. L tryptophan reversible transport via proton symport
   H+ [extracellular space] + L-Tryptophan [extracellular space] ⇌ H+ [cytosol] + L-Tryptophan [cytosol]
   Genes: WP_009482670.1

66. L tyrosine reversible transport via proton symport
   H+ [extracellular space] + L-Tyrosine [extracellular space] ⇌ H+ [cytosol] + L-Tyrosine [cytosol]
   Genes: WP_009482670.1

67. Uracil transport in via proton symport
   H+ [extracellular space] + Uracil [extracellular space] → H+ [cytosol] + Uracil [cytosol]
   Genes: WP_009480909.1

68. Urate permease
   H+ [extracellular space] + Urate [extracellular space] ⇌ H+ [cytosol] + Urate [cytosol]

69. L valine reversible transport via proton symport
   H+ [extracellular space] + L-Valine [extracellular space] ⇌ H+ [cytosol] + L-Valine [cytosol]
   Genes: WP_009482261.1

70. D-xylose transport via ABC system
   ATP [cytosol] + H2O [cytosol] + D-Xylose [extracellular space] → ADP [cytosol] + H+ [cytosol] + Phosphate [cytosol] + D-Xylose [cytosol]
   Genes: WP_009482163.1 and WP_009482164.1 and WP_009482165.1

71. D-xylose transport in via proton symport
   H+ [extracellular space] + D-Xylose [extracellular space] → H+ [cytosol] + D-Xylose [cytosol]
   Genes: WP_009480853.1

72. Zinc transport out via antiport
   Zinc [cytosol] + H+ [extracellular space] + Potassium [extracellular space] → H+ [cytosol] + Potassium [cytosol] + Zinc [extracellular space]
   Genes: WP_083841735.1

73. Cobalt transport via ABC system
   ATP [cytosol] + H2O [cytosol] + Co2+ [extracellular space] → ADP [cytosol] + Co2+ [cytosol] + H+ [cytosol] + Phosphate [cytosol]
   Genes: WP_009481358.1 and WP_009481359.1 and WP_009481361.1

74. Cobalt (Co+2) transport via diffusion (extracellular to cytoplasm)
   Co2+ [cytosol] ⇌ Co2+ [extracellular space]
   Genes: WP_009480844.1

75. Copper transport via ABC system, EC 3.6.3.4
   ATP [cytosol] + H2O [cytosol] + Cu2+ [extracellular space] → ADP [cytosol] + Cu2+ [cytosol] + H+ [cytosol] + Phosphate [cytosol]
   Genes: WP_009482638.1

76. Copper export via ATPase, EC 3.6.3.4
   ATP [cytosol] + Cu2+ [cytosol] + H2O [cytosol] → ADP [cytosol] + H+ [cytosol] + Phosphate [cytosol] + Cu2+ [extracellular space]
   Genes: WP_009482638.1 or WP_009483687.1 or WP_083841874.1

77. Formate transport in via proton symport
   Formate [extracellular space] + H+ [extracellular space] → Formate [cytosol] + H+ [cytosol]
   Genes: WP_009482622.1

78. Formate transport via diffusion
   Formate [cytosol] → Formate [extracellular space]
   Genes: WP_009482622.1

79. Nitrite transport in via proton symport, reversible
   H+ [extracellular space] + Nitrite [extracellular space] ⇌ H+ [cytosol] + Nitrite [cytosol]
   Genes: WP_009483727.1

80. Nitrate transport in via nitrite antiport
   Nitrite [cytosol] + Nitrate [extracellular space] → Nitrate [cytosol] + Nitrite [extracellular space]
   Genes: WP_009483727.1

81. D-ribose transport via ABC system, EC 3.6.3.17
   ATP [cytosol] + H2O [cytosol] + D-Ribose [extracellular space] → ADP [cytosol] + H+ [cytosol] + Phosphate [cytosol] + D-Ribose [cytosol]
   Genes: (WP_009482163.1 and WP_009482164.1 and WP_009482165.1) or (WP_009483638.1 and WP_009483640.1 and WP_009483642.1 and WP_083841893.1)

82. D ribose transport out via ABC system
   ATP [cytosol] + H2O [cytosol] + D-Ribose [cytosol] → ADP [cytosol] + H+ [cytosol] + Phosphate [cytosol] + D-Ribose [extracellular space]
   Genes: WP_009483638.1 and WP_009483640.1 and WP_009483642.1 and WP_083841893.1

Subsystem: Transport